One subsystem of Clostridium_fungisolvens_TW1 (FreilichLab/Supplementary_methanogenesis), a genome-scale metabolic model of Clostridium fungisolvens: 14 reactions and 1 gene.
The model file names no subsystems; reactions are grouped by the subsystem or pathway that their identifiers have in BiGG, VMH, KEGG or MetaCyc, so a group may be only a fragment of its pathway.

- 2-Hydroxy-6-oxo-7-methylocta-2,4-dienoate + H2O ⇌ Isobutyrate + H+ + Oxopent-4-enoate in the cytosol_0. 2-Hydroxy-6-oxo-7-methylocta-2,4-dienoate acylhydrolase (EC 3.7.1.-), encoded by fig_6666666_901739_peg_3807.
- H+ + Oxopent-4-enoate + Acetate ⇌ 2-Hydroxy-6-oxo-hept-2,4-dienoate + H2O in the cytosol_0. 2-hydroxymuconic semi-aldehyde (m-xylene) (EC 3.7.1.-), encoded by fig_6666666_901739_peg_3807.
- p-Xylene + NADH + O2 + H+ → NAD + 4-Tolylcarbinol + H2O in the cytosol_0. toluene monooxygenase (pWW0) (EC 1.14.15.-), no gene assigned.
- NAD + 4-Tolylcarbinol → NADH + H+ + p-Tolualdehyde in the cytosol_0. 4-Methylbenzyl alcohol:NAD+ oxidoreductase (EC 1.1.1.90), no gene assigned.
- NADP + p-Tolualdehyde + H2O → 2 H+ + Toluate + NADPH in the cytosol_0. p-Methylbenzaldehyde:NADP+ oxidoreductase (EC 1.2.1.28, 1.2.1.7), no gene assigned.
- NADH + O2 + H+ + m-Xylene → NAD + 3-methylbenzylalcohol + H2O in the cytosol_0. toluene monooxygenase (pWW0) (EC 1.14.15.-), no gene assigned.
- NAD + 3-methylbenzylalcohol → NADH + m-Tolualdehyde + H+ in the cytosol_0. Benzyl alcohol dehydrogenase (EC 1.1.1.90), no gene assigned.
- m-Tolualdehyde + NADP + H2O → 2 H+ + NADPH + m-toluate in the cytosol_0. rxn03935 (EC 1.2.1.28, 1.2.1.7), no gene assigned.
- NADH + o-Xylene + O2 + H+ → NAD + H2O + 2-Methylbenzyl alcohol in the cytosol_0. rxn03742 (EC 1.14.15.-), no gene assigned.
- NAD + 2-Methylbenzyl alcohol → NADH + H+ + o-Tolualdehyde in the cytosol_0. rxn03650 (EC 1.1.1.90), no gene assigned.
- NADP + H2O + o-Tolualdehyde → 2 H+ + NADPH + o-Toluate in the cytosol_0. rxn03934 (EC 1.2.1.28, 1.2.1.7), no gene assigned.
- NADH + O2 + H+ + o-Toluate → NAD + 1,2-Dihydroxy-6-methylcyclohexa-3,5-dienecarboxylate in the cytosol_0. rxn03728 (EC 1.14.12.-), no gene assigned.
- NAD + 1,2-Dihydroxy-6-methylcyclohexa-3,5-dienecarboxylate → NADH + 3-Methylcatechol + CO2 in the cytosol_0. 1,2-Dihydroxy-6-methylcyclohexa-3,5-dienecarboxylate:NAD+ oxidoreductase (decarboxylating) (EC 1.3.1.68), no gene assigned.
- 3-Methylcatechol + O2 → 2-Hydroxy-6-oxo-hept-2,4-dienoate + H+ in the cytosol_0. 3-Methylcatechol:oxygen 2,3-oxidoreductase(decyclizing) (EC 1.13.11.2), no gene assigned.

Subsystem: Xylene degradation